Bacterial invasion of epithelial cells - Bombus vancouverensis nearcticus
KEGG pathway bvan05100
Organism: Bombus vancouverensis nearcticus (Eukaryotes > Animals > Insects > Hymenoptera)
Genes are placed on KEGG's reference pathway by orthology. The organism may not use every step.
Class: Human Diseases > Infectious disease: bacterial

[Interactions and regulation (reference wiring, genes placed by orthology)]
- Key: -> activation, -| inhibition, => induced expression, =| repressed expression, --- binding, -+- dissociation, ..> indirect effect, -/- lost interaction, ... state change.
- arm is linked to alpha-Cat (relation type not given)
- Src64B -> 117164902 [PTK2]
- mys/117156026 [ITGB1] -> Ilk
- Ilk phosphorylates Pax
- Pax -> 117154282 [ACTB_G1] group (117154282 [ACTB_G1], 117154283 [ACTB_G1], 117154284 [ACTB_G1], 117159407 [ACTB_G1], 117165392 [ACTB_G1])
- Pi3K21B/Pi3K92E -> 117153676 [CDC42]/117161644 [CDC42]
- 117153676 [CDC42]/117161644 [CDC42] -> 117160673 [WASL]
- 117160673 [WASL] -> Arp2 group (Arp2, Arp3, Arpc5, Arpc4, Arpc3A, Arpc1, Arpc2)
- Arp2 group -> 117154282 [ACTB_G1] group
- Crk -> mbc
- mbc -> Mtl/Rac1/117159549 [RAC1]
- Ced-12 -> mbc
- Rho1 -> 117154282 [ACTB_G1] group
- Vinc -> 117154282 [ACTB_G1] group

[Genes]
- arm (117154753): armadillo segment polarity protein isoform X1 [K02105]
- alpha-Cat (117164503): catenin alpha isoform X1 [K05691]
- Pi3K21B (117156020): uncharacterized protein LOC117156020 isoform X1 [K02649]
- Pi3K92E (117166710): phosphatidylinositol 4,5-bisphosphate 3-kinase catalytic subunit delta isoform [K00922; EC 2.7.1.153]
- Crk (117155226): adapter molecule Crk [K04438]
- mbc (117157413): dedicator of cytokinesis protein 1 isoform X1 [K13708]
- 117153676: cdc42 homolog [K04393]
- 117161644: cdc42 homolog [K04393]
- 117159549: ras-like GTP-binding protein RhoL [K04392]
- Mtl (117164787): ras-related C3 botulinum toxin substrate 1 [K04392]
- Rac1 (117166089): ras-related protein Rac1 [K04392]
- 117160673: neural Wiskott-Aldrich syndrome protein-like [K23612]
- Arp2 (117157317): actin-related protein 2 isoform X1 [K17260]
- Arp3 (117153421): actin-related protein 3 [K18584]
- Arpc1 (117153619): actin-related protein 2/3 complex subunit 1A-A isoform X1 [K05757]
- Arpc2 (117159709): probable actin-related protein 2/3 complex subunit 2 [K05758]
- Arpc3A (117156790): actin-related protein 2/3 complex subunit 3 [K05756]
- Arpc4 (117160901): actin-related protein 2/3 complex subunit 4 [K05755]
- Arpc5 (117154363): actin-related protein 2/3 complex subunit 5-C [K05754]
- 117154282: actin, clone 205-like [K05692]
- 117154283: actin, clone 205-like [K05692]
- 117154284: actin, muscle [K05692]
- 117159407: actin-5C [K05692]
- 117165392: actin, clone 403-like [K05692]
- Septin1 (117158263): septin-1 [K16942]
- Septin2 (117163199): septin-2 [K16939]
- Cbl (117155051): E3 ubiquitin-protein ligase CBL-B isoform X1 [K04707; EC 2.3.2.27]
- Shc (117156813): SHC-transforming protein 1 [K06279]
- shi (117164089): dynamin isoform X1 [K01528; EC 3.6.5.5]
- Chc (117164797): clathrin heavy chain [K04646]
- 117161430: caveolin-2-like isoform X1 [K12959]
- Src64B (117158954): tyrosine-protein kinase Src64B isoform X1 [K05704; EC 2.7.10.2]
- 117164902: uncharacterized protein LOC117164902 isoform X1 [K05725; EC 2.7.10.2]
- Pax (117157535): leupaxin-like isoform X1 [K05760]
- 117156026: integrin beta-PS-like isoform X1 [K05719]
- mys (117156779): integrin beta-PS [K05719]
- Ilk (117158691): integrin-linked protein kinase homolog pat-4 [K06272; EC 2.7.11.1]
- PolZ2 (117155166): mitotic spindle assembly checkpoint protein MAD2B [K13728]
- Ced-12 (117164735): engulfment and cell motility protein 1 [K12366]
- Rho1 (117154406): ras-like GTP-binding protein Rho1 isoform X1 [K04513]
- Vinc (117157289): vinculin isoform X1 [K05700]
